# External stimuli response > pathogen > pattern-triggered immunity (PTI) network > bacterial elicitor response > protein kinase (BSK1)

Organism: Spirodela polyrhiza
Source: MapMan bin assignment (MapMan store resource 545)

Genes assigned to this bin (1):
- spipo11g0038900

Identifier: 26.9.1.1.2
Parent bin: External stimuli response > pathogen > pattern-triggered immunity (PTI) network > bacterial elicitor response
